Organism: Halomonas cerina. Proteins placed by automatic annotation (unreviewed entries).

Sub-pathway: agmatine from L-arginine
Step 1 of 1: arginine decarboxylase (EC 4.1.1.19). Genes: speA (FHR94_003307, A0A839VA63)
  L-arginine + H(+) = agmatine + CO2 [RHEA:17641]

Pathway: agmatine biosynthesis (amine and polyamine biosynthesis) in Halomonas cerina.
